DTTP biosynthesis in Tepidimicrobium xylanilyticum

Class: Pyrimidine metabolism. Proteins placed by automatic annotation (unreviewed entries).

Member: thymidylate synthase (FAD) (EC 2.1.1.148). Genes: thyX (SAMN05660923_02587, A0A1H3D2H4)
  dUMP + (6R)-5,10-methylene-5,6,7,8-tetrahydrofolate + NADPH + H(+) = dTMP + (6S)-5,6,7,8-tetrahydrofolate + NADP(+) [RHEA:29043]
